A KEGG organism pathway
Organism: Nitratidesulfovibrio liaohensis (Prokaryotes > Bacteria > Thermodesulfobacteriota > Nitratidesulfovibrio)
Genes are placed on KEGG's reference pathway by orthology. The organism may not use every step.
Only part of this genome's gene assignments is listed here.

Reaction sequence 1:
1) Pyruvate => (S)-2-Acetolactate. (S)-2-Acetolactate + CO2 <=> 2 Pyruvate (R00226, EC 2.2.1.6). Catalysed by acetolactate synthase I/II/III large subunit: ilvB (KPS_000177), ilvB (KPS_002128); acetolactate synthase I/III small subunit: ilvN (KPS_000178), ilvN (KPS_002127), ilvN (KPS_003043).
2) (S)-2-Acetolactate <=> 3-Hydroxy-3-methyl-2-oxobutanoic acid (R05071, EC 1.1.1.86). Catalysed by ketol-acid reductoisomerase: ilvC (KPS_000179).
3) 3-Hydroxy-3-methyl-2-oxobutanoic acid <=> (R)-2,3-Dihydroxy-3-methylbutanoate. (R)-2,3-Dihydroxy-3-methylbutanoate + NADP+ <=> 3-Hydroxy-3-methyl-2-oxobutanoic acid + NADPH + H+ (R04440, EC 1.1.1.86). Catalysed by ketol-acid reductoisomerase: ilvC.
- Alternative to steps 2-3: (S)-2-Acetolactate => (R)-2,3-Dihydroxy-3-methylbutanoate. (R)-2,3-Dihydroxy-3-methylbutanoate + NADP+ <=> (S)-2-Acetolactate + NADPH + H+ (R04439, EC 1.1.1.86). Catalysed by ketol-acid reductoisomerase: ilvC.
4) (R)-2,3-Dihydroxy-3-methylbutanoate => 3-Methyl-2-oxobutanoic acid. (R)-2,3-Dihydroxy-3-methylbutanoate <=> 3-Methyl-2-oxobutanoic acid + H2O (R04441, EC 4.2.1.9). Catalysed by dihydroxy-acid dehydratase: ilvD (KPS_002273).
5) 3-Methyl-2-oxobutanoic acid => L-Valine. L-Valine + 2-Oxoglutarate <=> 3-Methyl-2-oxobutanoic acid + L-Glutamate (R01214, EC 2.6.1.42). Catalysed by branched-chain amino acid aminotransferase: KPS_002634, KPS_002823.
6) New starting compound: 2-Oxobutanoate => (S)-2-Aceto-2-hydroxybutanoate. Pyruvate + 2-Oxobutanoate <=> (S)-2-Aceto-2-hydroxybutanoate + CO2 (R08648, EC 2.2.1.6). Catalysed by acetolactate synthase I/II/III large subunit: ilvB; acetolactate synthase I/III small subunit: ilvN.
7) (S)-2-Aceto-2-hydroxybutanoate <=> (R)-3-Hydroxy-3-methyl-2-oxopentanoate (R05069, EC 1.1.1.86). Catalysed by ketol-acid reductoisomerase: ilvC.
8) (R)-3-Hydroxy-3-methyl-2-oxopentanoate <=> (R)-2,3-Dihydroxy-3-methylpentanoate. (R)-2,3-Dihydroxy-3-methylpentanoate + NADP+ <=> (R)-3-Hydroxy-3-methyl-2-oxopentanoate + NADPH + H+ (R05068, EC 1.1.1.86). Catalysed by ketol-acid reductoisomerase: ilvC.
9) (R)-2,3-Dihydroxy-3-methylpentanoate => (S)-3-Methyl-2-oxopentanoic acid. (R)-2,3-Dihydroxy-3-methylpentanoate <=> (S)-3-Methyl-2-oxopentanoic acid + H2O (R05070, EC 4.2.1.9). Catalysed by dihydroxy-acid dehydratase: ilvD.
10) (S)-3-Methyl-2-oxopentanoic acid => L-Isoleucine. L-Isoleucine + 2-Oxoglutarate <=> (S)-3-Methyl-2-oxopentanoic acid + L-Glutamate (R02199, EC 2.6.1.42). Catalysed by branched-chain amino acid aminotransferase: KPS_002634, KPS_002823.

Reaction sequence 2:
1) 3-Methyl-2-oxobutanoic acid + Acetyl-CoA => alpha-Isopropylmalate. alpha-Isopropylmalate + CoA <=> Acetyl-CoA + 3-Methyl-2-oxobutanoic acid + H2O (R01213, EC 2.3.3.13). Catalysed by 2-isopropylmalate synthase: cimA (KPS_000374), KPS_002040.
2) alpha-Isopropylmalate <=> (2R,3S)-3-Isopropylmalate. alpha-Isopropylmalate <=> 2-Isopropylmaleate + H2O (R03968, EC 4.2.1.33). Catalysed by 3-isopropylmalate/(R)-2-methylmalate dehydratase large subunit: leuC (KPS_002041); 3-isopropylmalate/(R)-2-methylmalate dehydratase small subunit: KPS_002042. Then: (2R,3S)-3-Isopropylmalate <=> 2-Isopropylmaleate + H2O (R04001, EC 4.2.1.33). Catalysed by 3-isopropylmalate/(R)-2-methylmalate dehydratase large subunit: leuC; 3-isopropylmalate/(R)-2-methylmalate dehydratase small subunit: KPS_002042.
3) (2R,3S)-3-Isopropylmalate => 4-Methyl-2-oxopentanoate. (2R,3S)-3-Isopropylmalate + NAD+ <=> (2S)-2-Isopropyl-3-oxosuccinate + NADH + H+ (R04426, EC 1.1.1.85). Catalysed by 3-isopropylmalate dehydrogenase: leuB (KPS_002043). Then: 4-Methyl-2-oxopentanoate + CO2 <=> (2S)-2-Isopropyl-3-oxosuccinate (R01652). Non-enzymatic.

Reaction sequence 3 (genes listed for only part of it):
1) Pyruvate => (R)-2-Methylmalate. Reaction R07399.
2) (R)-2-Methylmalate => 2-Methylmaleate. (R)-2-Methylmalate <=> 2-Methylmaleate + H2O (R03896, EC 4.2.1.35). Catalysed by 3-isopropylmalate/(R)-2-methylmalate dehydratase large subunit: leuC; 3-isopropylmalate/(R)-2-methylmalate dehydratase small subunit: KPS_002042.
3) 2-Methylmaleate => D-erythro-3-Methylmalate. 2-Methylmaleate + H2O <=> D-erythro-3-Methylmalate (R03898, EC 4.2.1.35). Catalysed by 3-isopropylmalate/(R)-2-methylmalate dehydratase large subunit: leuC; 3-isopropylmalate/(R)-2-methylmalate dehydratase small subunit: KPS_002042.
4) D-erythro-3-Methylmalate => 2-Oxobutanoate. 2-Oxobutanoate + CO2 + NADH + H+ <=> D-erythro-3-Methylmalate + NAD+ (R00994, EC 1.1.1.85). Catalysed by 3-isopropylmalate dehydrogenase: leuB.

Further reactions:
- L-Leucine <=> 4-Methyl-2-oxopentanoate. L-Leucine + 2-Oxoglutarate <=> 4-Methyl-2-oxopentanoate + L-Glutamate (R01090, EC 2.6.1.42). Catalysed by branched-chain amino acid aminotransferase: KPS_002634, KPS_002823.

The pathway described above: Valine, leucine and isoleucine biosynthesis - Nitratidesulfovibrio liaohensis
KEGG pathway clih00290
Class: Metabolism > Amino acid metabolism

Modules complete in this genome:
- Valine/isoleucine biosynthesis, pyruvate => valine / 2-oxobutanoate => isoleucine (M00019)
- Leucine biosynthesis, 2-oxoisovalerate => 2-oxoisocaproate (M00432)
